Riboflavin biosynthesis in Trametes cinnabarina

Class: Cofactor biosynthesis. Proteins placed by automatic annotation (unreviewed entries).

Sub-pathway: riboflavin from 2-hydroxy-3-oxobutyl phosphate and 5-amino-6-(D-ribitylamino)uracil
Step 1 of 2: 6,7-dimethyl-8-ribityllumazine synthase (EC 2.5.1.78). Genes: BN946_scf185014.g89 (A0A060SN02)
  (2S)-2-hydroxy-3-oxobutyl phosphate + 5-amino-6-(D-ribitylamino)uracil = 6,7-dimethyl-8-(1-D-ribityl)lumazine + phosphate + 2 H2O + H(+) [RHEA:26152]

Not placed at a step:
Other members. Genes: BN946_scf184938.g12 (A0A060S1J0)
